Glycolysis in Thalassobius mediterraneus CECT 5383
Subsystem of EMBL GEMs Thalassobius mediterraneus CECT 5383, a genome-scale metabolic model of Thalassobius mediterraneus CECT 5383. It holds 3 reactions and 1 gene.
The model file names no subsystems; reactions are grouped by the subsystem or pathway that their identifiers have in BiGG, VMH, KEGG or MetaCyc, so a group may be only a fragment of its pathway.

1. Dehydrogluconokinase, EC 2.7.1.13
   ATP + 2 H+ + 2-Dehydro-D-gluconate → ADP + 6-Phospho-2-dehydro-D-gluconate  (cytosol)

2. Phosphogluconate 2 dehydrogenase, EC 1.1.1.43
   NADPH + 6-Phospho-2-dehydro-D-gluconate ⇌ 6-Phospho-D-gluconate + 2 H+ + NADP+  (cytosol)
   Genes: WP_058317114.1

3. GADktpp, EC 1.1.99.3
   FAD [cytosol] + D-Gluconate [periplasm] ⇌ FADH2 [cytosol] + 2-Dehydro-D-gluconate [periplasm]